L-serine biosynthesis II

Organism: Humulus lupulus
Source: HopCyc enzyme list, placed on PMN pathways by enzyme name (computationally predicted pathway/genome database)
The source copy stores no step order; order and directions below are inferred from shared metabolites.

Reactions in order:
1. H2O + 3-phospho-D-glycerate => D-glycerate + phosphate (EC 3.1.3.38; 3-PHOSPHOGLYCERATE-PHOSPHATASE-RXN; location: periplasm (sensu Gram-negative Bacteria))
   no enzyme is linked to this step in the database
2. D-glycerate + NAD(P)+ <=> hydroxypyruvate + NAD(P)H + H+ (EC 1.1.1.81; HYDROXYPYRUVATE-REDUCTASE-RXN)
   enzyme: hydroxypyruvate reductase, encoded by 000453F.G26, 001257F.G11, 001502F.G15, 001369F.G11, 007108F.G2, 000848F.G71, 000453F.G28, 000872F.G11, 000453F.G23, 000380F.G36, 007108F.G1, 007108F.G3
3. glycine + hydroxypyruvate <=> glyoxylate + L-serine (EC 2.6.1.45; SERINE-GLYOXYLATE-AMINOTRANSFERASE-RXN)
   enzyme: serine-glyoxylate aminotransferase, encoded by 008063F.G1, 009942F.G2
4. L-alanine + hydroxypyruvate <=> pyruvate + L-serine (EC 2.6.1.51; SERINE--PYRUVATE-AMINOTRANSFERASE-RXN)
   no enzyme is linked to this step in the database
   follows step 2

Genes (14): 000453F.G26, 001257F.G11, 001502F.G15, 001369F.G11, 007108F.G2, 000848F.G71, 000453F.G28, 000872F.G11, 000453F.G23, 000380F.G36, 007108F.G1, 007108F.G3, 008063F.G1, 009942F.G2

Identifier: PWY-8011
Synonyms: glycerate–serine pathway
Pathway class: L-serine Biosynthesis
Linked pathways: 3-phospho-D-glycerate -> glycolysis IV (plant cytosol)
Expected taxonomic range: Viridiplantae
Expected taxonomic range: Viridiplantae
References: PMID 29593770, 10970181, 9177031, 21205613, 23098902, 13385257, 4315933

Summary (from the reference record of this pathway):
General Background L-serine biosynthesis is a major metabolic pathway in many organisms. Its end product, L-serine, is not only used in protein synthesis, but also as a precursor for the biosynthesis of glycine, cysteine, tryptophan, and phospholipids. In addition, it directly or indirectly serves as a source of one-carbon units for the biosynthesis of various compounds. Three different L-serine biosynthetic pathways operate in plants. The best studied pathway occurs in relation to photorespiration, where serine is formed from two molecules of glycine. Another pathway, which operates in plastids and forms 3-phosphooxypyruvate as an intermediate, is described in L-serine biosynthesis I. The third pathway, described here, is initiated in the cytosol and involves a (R)-glycerate intermediate. Sbout This Pathway The glycerate–serine pathway is initiated in the cytosol by the enzyme EC 3.1.3.38, 3-phosphoglycerate phosphatase (PGA phosphatase). This enzyme, which has been described in 1971 [PMID 10970181], has not been studied since and the gene encoding it is not known yet. The enzyme has a broad specificity, but 3-phospho-D-glycerate is its preferred substrate. It is confined to the cytosol and is active at low pH (optimum pH 5.9). Its activity was found high in a C4 plant (sorghum), where serine formation via the photorespiratory pathway is very limited due to a low or absent photorespiration. So far PGA phosphatase has only been reported from plants. The second step of the pathway is catalyzed by isoforms of glycerate dehydrogenase/hydroxypyruvate reductases (HPRs). Three isoforms of hydroxypyruvate reductase have been described in plants - a peroxisomal form (HPR1) [PMID 9177031], a cytosolic form (HPR2) [PMID 3548703, 3281657, 16667010, 2039466, 18952776], and a plastidal form (HPR3) [PMID 16666441, 21205613]. While the cytosolic isoform is the most relevant to this cytosolic pathway, it is not impossible that the pathway occurs under certain conditions also in the peroxisome or plastid [PMID 29593770]. Enzymes catalyzing the last step of the pathway, aminotransferases that form L-serine from hydroxypyruvate, exist in the peroxisome, cytosol and plastid [PMID 21205613]. The reaction can proceed with either L-alanine (EC 2.6.1.51, serine—pyruvate transaminase) or glycine (EC 2.6.1.45, serine—glyoxylate transaminase) as the amino group donor. The Arabidopsis enzyme AGT1, which is classified as EC 2.6.1.14, asparagine—oxo-acid transaminase, can transaminate hydroxypyruvate using L-alanine, L-asparagine, glycine and other amino acids [PMID 23098902]. While the first enzyme of the pathway has so far been described only from plants, the later steps of the pathway, resulting in the production of L-serine from (R)-glycerate, have been described from animals [PMID 13385257] and bacteria [PMID 4315933].
